Folate biosynthesis - Saccharomonospora viridis
KEGG pathway svi00790
Organism: Saccharomonospora viridis (Prokaryotes > Bacteria > Actinomycetota > Saccharomonospora)
Derived from the reference map by orthology, which does not show that the pathway is active here.
Class: Metabolism > Metabolism of cofactors and vitamins

## Tetrahydrofolate biosynthesis, GTP => THF (module M00126, partly present)
1. GTP => Formamidopyrimidine nucleoside triphosphate. GTP + H2O <=> Formamidopyrimidine nucleoside triphosphate (R00428, EC 3.5.4.16). Catalysed by GTP cyclohydrolase IA: Svir_35640.
2. Formamidopyrimidine nucleoside triphosphate => 2,5-Diaminopyrimidine nucleoside triphosphate. Formamidopyrimidine nucleoside triphosphate + H2O <=> 2,5-Diaminopyrimidine nucleoside triphosphate + Formate (R05046, EC 3.5.4.16). Catalysed by GTP cyclohydrolase IA: Svir_35640.
3. 2,5-Diaminopyrimidine nucleoside triphosphate <=> 2,5-Diamino-6-(5'-triphosphoryl-3',4'-trihydroxy-2'-oxopentyl)-amino-4-oxopyrimidine (R05048, EC 3.5.4.16). Catalysed by GTP cyclohydrolase IA: Svir_35640.
4. 2,5-Diamino-6-(5'-triphosphoryl-3',4'-trihydroxy-2'-oxopentyl)-amino-4-oxopyrimidine => 7,8-Dihydroneopterin 3'-triphosphate. 7,8-Dihydroneopterin 3'-triphosphate + H2O <=> 2,5-Diamino-6-(5'-triphosphoryl-3',4'-trihydroxy-2'-oxopentyl)-amino-4-oxopyrimidine (R04639, EC 3.5.4.16). Catalysed by GTP cyclohydrolase IA: Svir_35640.
5. 7,8-Dihydroneopterin 3'-triphosphate => Dihydroneopterin phosphate. Reaction R04638. No gene is listed for this step.
6. Dihydroneopterin phosphate => 7,8-Dihydroneopterin. Reaction R04621. No gene is listed for this step.
Alternative to steps 5-6: 7,8-Dihydroneopterin 3'-triphosphate => 7,8-Dihydroneopterin. 7,8-Dihydroneopterin 3'-triphosphate + 3 H2O <=> 7,8-Dihydroneopterin + 3 Orthophosphate (R04620, EC 3.1.3.1). Catalysed by alkaline phosphatase D: Svir_20330.
7. 7,8-Dihydroneopterin => 6-(Hydroxymethyl)-7,8-dihydropterin. 7,8-Dihydroneopterin <=> Glycolaldehyde + 6-(Hydroxymethyl)-7,8-dihydropterin (R03504, EC 4.1.2.25). Catalysed by 7,8-dihydroneopterin aldolase/epimerase/oxygenase: Svir_35620.
8. 6-(Hydroxymethyl)-7,8-dihydropterin => 6-Hydroxymethyl-7,8-dihydropterin diphosphate. ATP + 6-(Hydroxymethyl)-7,8-dihydropterin <=> AMP + 6-Hydroxymethyl-7,8-dihydropterin diphosphate (R03503, EC 2.7.6.3). Catalysed by 2-amino-4-hydroxy-6-hydroxymethyldihydropteridine diphosphokinase: Svir_35610.
9. From the product of step 7: 6-(Hydroxymethyl)-7,8-dihydropterin => Dihydropteroate. 6-(Hydroxymethyl)-7,8-dihydropterin + 4-Aminobenzoate <=> Dihydropteroate + H2O (R03066, EC 2.5.1.15). Catalysed by dihydropteroate synthase: Svir_11700, Svir_11500, Svir_35630.
10. From the product of step 8: 6-Hydroxymethyl-7,8-dihydropterin diphosphate => Dihydropteroate. 6-Hydroxymethyl-7,8-dihydropterin diphosphate + 4-Aminobenzoate <=> Diphosphate + Dihydropteroate (R03067, EC 2.5.1.15). Catalysed by dihydropteroate synthase: Svir_11700, Svir_11500, Svir_35630.
11. Dihydropteroate => Dihydrofolate. ATP + Dihydropteroate + L-Glutamate <=> ADP + Orthophosphate + Dihydrofolate (R02237, EC 6.3.2.12, 6.3.2.17). Catalysed by dihydrofolate synthase / folylpolyglutamate synthase: Svir_12370.
12. Dihydrofolate <=> Tetrahydrofolate. Reaction R00936 or R00939. No gene is listed for this step.

## Further reactions
GTP => 2,5-Diamino-6-(5-phospho-D-ribosylamino)pyrimidin-4(3H)-one. GTP + 4 H2O <=> Formate + 2,5-Diamino-6-(5-phospho-D-ribosylamino)pyrimidin-4(3H)-one + 2 Orthophosphate (R00425, EC 3.5.4.25). Catalysed by 3,4-dihydroxy 2-butanone 4-phosphate synthase / GTP cyclohydrolase II: Svir_15730, Svir_18670.
GTP => (8S)-3',8-Cyclo-7,8-dihydroguanosine 5'-triphosphate. GTP + S-Adenosyl-L-methionine + Reduced acceptor <=> (8S)-3',8-Cyclo-7,8-dihydroguanosine 5'-triphosphate + 5'-Deoxyadenosine + L-Methionine + Acceptor (R09394, EC 4.1.99.22). Catalysed by GTP 3',8-cyclase: Svir_34160.
(8S)-3',8-Cyclo-7,8-dihydroguanosine 5'-triphosphate => Precursor Z. (8S)-3',8-Cyclo-7,8-dihydroguanosine 5'-triphosphate + H2O <=> Precursor Z + Diphosphate (R11372, EC 4.6.1.17). Catalysed by cyclic pyranopterin monophosphate synthase: Svir_34200.
Adenylated molybdopterin => Molybdoenzyme molybdenum cofactor. Adenylated molybdopterin + Molybdate <=> Molybdoenzyme molybdenum cofactor + AMP + H2O (R09735, EC 2.10.1.1). Catalysed by molybdopterin molybdotransferase: Svir_34480, Svir_32660.
7,8-Dihydroneopterin => 7,8-Dihydroxanthopterin. 7,8-Dihydroneopterin + Oxygen <=> 7,8-Dihydroxanthopterin + Formate + Glycolaldehyde (R11037, EC 1.13.11.81). Catalysed by 7,8-dihydroneopterin aldolase/epimerase/oxygenase: Svir_35620.
7,8-Dihydroneopterin <=> 7,8-Dihydromonapterin (R11073, EC 5.1.99.8). Catalysed by 7,8-dihydroneopterin aldolase/epimerase/oxygenase: Svir_35620.
Tetrahydrofolate <=> THF-L-glutamate. ATP + Tetrahydrofolate + L-Glutamate <=> ADP + Orthophosphate + THF-L-glutamate (R00942, EC 6.3.2.17). Catalysed by dihydrofolate synthase / folylpolyglutamate synthase: Svir_12370.
4a-Hydroxytetrahydrobiopterin => Dihydrobiopterin. 4a-Hydroxytetrahydrobiopterin <=> Dihydrobiopterin + H2O (R04734, EC 4.2.1.96). Catalysed by 4a-hydroxytetrahydrobiopterin dehydratase: Svir_31220.
Chorismate => 4-Amino-4-deoxychorismate. Chorismate + L-Glutamine <=> 4-Amino-4-deoxychorismate + L-Glutamate (R01716, EC 2.6.1.85). Catalysed by para-aminobenzoate synthetase component II: Svir_00350; para-aminobenzoate synthetase component I: Svir_32510.
4-Amino-4-deoxychorismate => 4-Aminobenzoate. 4-Amino-4-deoxychorismate <=> 4-Aminobenzoate + Pyruvate (R05553, EC 4.1.3.38). Catalysed by 4-amino-4-deoxychorismate lyase: Svir_37740.
THF-polyglutamate <=> THF-polyglutamate. ATP + THF-polyglutamate(n) + L-Glutamate <=> ADP + Orthophosphate + THF-polyglutamate(n+1) (R04241, EC 6.3.2.17). Catalysed by dihydrofolate synthase / folylpolyglutamate synthase: Svir_12370.
